Archaeal ribosomal proteins in Romboutsia sp. CE17

Genome GCF_012317385.1 (Clostridia); 2 of 33 orthologous groups present.

- Rpl7Ae, Ribosomal protein L7Ae (RNA K-turn-binding protein) (COG1358): HF520_RS08910 (WP_168573686.1, 102 aa)
- RPL14A, Ribosomal protein L14E/L6E/L27E (COG2163): HF520_RS13860 (WP_168574490.1, 91 aa)
Not found in this genome: RPP1A (COG2058), RPL13 (COG4352), RPL15A (COG1632), RPL18A (COG1727), RPL19A (COG2147), RPL20A (COG2157), RPL21A (COG2139), RPL24A (COG2075), RPL30E (COG1911), RPL31A (COG2097), Rpl32e (COG1717), RPL34A (COG2174), Rpl35A (COG2451), RPL43A (COG1997), RPL37A (COG2126), RPL39 (COG2167), RPL40A (COG1552), RPL42A (COG1631), RPS3A (COG1890), RPS4A (COG1471), RPS6A (COG2125), RPS8A (COG2007), RPS17A (COG1383), RPS19A (COG2238), RPS24A (COG2004), RPS25 (COG4901), RPS26B (COG4830), RPS27ae (COG1998), RPS27A (COG2051), RPS28A (COG2053), RPS30 (COG4919)
